MapMan bin: Chromatin organisation > post-translational histone modification > histone lysine methylation > class-I histone methyltransferase activities > PRC2 histone methylation complex > associated protein factors > PRC2-VRN-interacting factor (VIN3/VEL)
Species: Oryza alta
Database: MapMan bin assignment (PLAZA 5.0)
Identifier: 12.3.3.2.1.2.2
Parent bin: Chromatin organisation > post-translational histone modification > histone lysine methylation > class-I histone methyltransferase activities > PRC2 histone methylation complex > associated protein factors

Genes assigned to this bin (8):
GWHGAZTO081763, GWHGAZTO068333, GWHGAZTO015307, GWHGAZTO093892, GWHGAZTO016590, GWHGAZTO047190, GWHGAZTO067185, GWHGAZTO032713
